Pathway: Aminoacyl-tRNA biosynthesis - Pseudoalteromonas translucida KMM 520
KEGG pathway ptn00970
Organism: Pseudoalteromonas translucida KMM 520 (Prokaryotes > Bacteria > other Gammaproteobacteria > Pseudoalteromonas)
Projected from a reference pathway through KEGG orthologs, so not all of it need apply to this organism.
Class: Genetic Information Processing > Translation

Reactions:
L-Tyrosine => L-Tyrosyl-tRNA(Tyr). ATP + L-Tyrosine + tRNA(Tyr) <=> AMP + Diphosphate + L-Tyrosyl-tRNA(Tyr) (R02918, EC 6.1.1.1). Catalysed by tyrosyl-tRNA synthetase: tyrS (PTRA_a0619), tyrS (PTRA_a2893).
L-Alanine => L-Alanyl-tRNA. ATP + L-Alanine + tRNA(Ala) <=> AMP + Diphosphate + L-Alanyl-tRNA (R03038, EC 6.1.1.7). Catalysed by alanyl-tRNA synthetase: alaS (PTRA_a0601).
L-Arginine => L-Arginyl-tRNA(Arg). ATP + L-Arginine + tRNA(Arg) <=> AMP + Diphosphate + L-Arginyl-tRNA(Arg) (R03646, EC 6.1.1.19). Catalysed by arginyl-tRNA synthetase: argS (PTRA_a0741).
L-Asparagine => L-Asparaginyl-tRNA(Asn). ATP + L-Asparagine + tRNA(Asn) <=> AMP + Diphosphate + L-Asparaginyl-tRNA(Asn) (R03648, EC 6.1.1.22). Catalysed by asparaginyl-tRNA synthetase: asnS (PTRA_a2008).
L-Cysteine => L-Cysteinyl-tRNA(Cys). ATP + L-Cysteine + tRNA(Cys) <=> AMP + Diphosphate + L-Cysteinyl-tRNA(Cys) (R03650, EC 6.1.1.16). Catalysed by cysteinyl-tRNA synthetase: cysS (PTRA_a2532).
L-Glutamine => Glutaminyl-tRNA. ATP + L-Glutamine + tRNA(Gln) <=> AMP + Diphosphate + Glutaminyl-tRNA (R03652, EC 6.1.1.18). Catalysed by glutaminyl-tRNA synthetase: glnS (PTRA_a2037).
Glycine => Glycyl-tRNA(Gly). ATP + Glycine + tRNA(Gly) <=> AMP + Diphosphate + Glycyl-tRNA(Gly) (R03654, EC 6.1.1.14). Catalysed by glycyl-tRNA synthetase alpha chain: glyQ (PTRA_a0006); glycyl-tRNA synthetase beta chain: glyS (PTRA_a0007).
L-Histidine => L-Histidyl-tRNA(His). ATP + L-Histidine + tRNA(His) <=> AMP + Diphosphate + L-Histidyl-tRNA(His) (R03655, EC 6.1.1.21). Catalysed by histidyl-tRNA synthetase: hisS (PTRA_b0149).
L-Isoleucine => L-Isoleucyl-tRNA(Ile). ATP + L-Isoleucine + tRNA(Ile) <=> AMP + Diphosphate + L-Isoleucyl-tRNA(Ile) (R03656, EC 6.1.1.5). Catalysed by isoleucyl-tRNA synthetase: ileS (PTRA_a1055).
L-Leucine => L-Leucyl-tRNA. ATP + L-Leucine + tRNA(Leu) <=> AMP + Diphosphate + L-Leucyl-tRNA (R03657, EC 6.1.1.4). Catalysed by leucyl-tRNA synthetase: leuS (PTRA_a1185).
L-Lysine => L-Lysyl-tRNA. ATP + L-Lysine + tRNA(Lys) <=> AMP + Diphosphate + L-Lysyl-tRNA (R03658, EC 6.1.1.6). Catalysed by lysyl-tRNA synthetase, class II: lysS (PTRA_a0584).
L-Methionine => L-Methionyl-tRNA. ATP + L-Methionine + tRNA(Met) <=> AMP + Diphosphate + L-Methionyl-tRNA (R03659, EC 6.1.1.10). Catalysed by methionyl-tRNA synthetase: metG (PTRA_a1665).
L-Methionyl-tRNA + 10-Formyltetrahydrofolate <=> Tetrahydrofolate + N-Formylmethionyl-tRNA (R03940, EC 2.1.2.9). Catalysed by methionyl-tRNA formyltransferase: fmt (PTRA_a0030).
L-Phenylalanine => L-Phenylalanyl-tRNA(Phe). ATP + L-Phenylalanine + tRNA(Phe) <=> AMP + Diphosphate + L-Phenylalanyl-tRNA(Phe) (R03660, EC 6.1.1.20). Catalysed by phenylalanyl-tRNA synthetase alpha chain: pheS (PTRA_a2343); phenylalanyl-tRNA synthetase beta chain: pheT (PTRA_a2341).
L-Proline => L-Prolyl-tRNA(Pro). ATP + L-Proline + tRNA(Pro) <=> AMP + Diphosphate + L-Prolyl-tRNA(Pro) (R03661, EC 6.1.1.15). Catalysed by prolyl-tRNA synthetase: proS (PTRA_a2017).
L-Serine => L-Seryl-tRNA(Ser). ATP + L-Serine + tRNA(Ser) <=> AMP + Diphosphate + L-Seryl-tRNA(Ser) (R03662, EC 6.1.1.11). Catalysed by seryl-tRNA synthetase: serS (PTRA_a2121).
L-Threonine => L-Threonyl-tRNA(Thr). ATP + L-Threonine + tRNA(Thr) <=> AMP + Diphosphate + L-Threonyl-tRNA(Thr) (R03663, EC 6.1.1.3). Catalysed by threonyl-tRNA synthetase: thrS (PTRA_a1761).
L-Tryptophan => L-Tryptophanyl-tRNA(Trp). ATP + L-Tryptophan + tRNA(Trp) <=> AMP + Diphosphate + L-Tryptophanyl-tRNA(Trp) (R03664, EC 6.1.1.2). Catalysed by tryptophanyl-tRNA synthetase: trpS (PTRA_a3242).
L-Valine => L-Valyl-tRNA(Val). ATP + L-Valine + tRNA(Val) <=> AMP + Diphosphate + L-Valyl-tRNA(Val) (R03665, EC 6.1.1.9). Catalysed by valyl-tRNA synthetase: valS (PTRA_a2917).
L-Aspartate => L-Aspartyl-tRNA(Asp). tRNA(Asp) + L-Aspartate + ATP <=> L-Aspartyl-tRNA(Asp) + Diphosphate + AMP (R05577, EC 6.1.1.12). Catalysed by aspartyl-tRNA synthetase: aspS (PTRA_a2371).
L-Glutamate => L-Glutamyl-tRNA(Glu). tRNA(Glu) + L-Glutamate + ATP <=> L-Glutamyl-tRNA(Glu) + Diphosphate + AMP (R05578, EC 6.1.1.17). Catalysed by glutamyl-tRNA synthetase: gltX (PTRA_a0718).
L-Serine => L-Seryl-tRNA(Sec). ATP + L-Serine + tRNA(Sec) <=> AMP + Diphosphate + L-Seryl-tRNA(Sec) (R08218, EC 6.1.1.11). Catalysed by seryl-tRNA synthetase: serS.

Other genes on the map:
PTRA_aR030: tRNA-Ala [K14218]
PTRA_aR036: tRNA-Ala [K14218]
PTRA_aR055: tRNA-Ala [K14218]
PTRA_aR068: tRNA-Ala [K14218]
PTRA_aR072: tRNA-Ala [K14218]
PTRA_aR096: tRNA-Ala [K14218]
PTRA_aR132: tRNA-Ala [K14218]
PTRA_aR042: tRNA-Arg [K14219]
PTRA_aR043: tRNA-Arg [K14219]
PTRA_aR044: tRNA-Arg [K14219]
PTRA_aR045: tRNA-Arg [K14219]
PTRA_aR052: tRNA-Arg [K14219]
PTRA_aR069: tRNA-Arg [K14219]
PTRA_aR074: tRNA-Arg [K14219]
PTRA_aR110: tRNA-Asn [K14220]
PTRA_aR111: tRNA-Asn [K14220]
PTRA_aR112: tRNA-Asn [K14220]
PTRA_aR113: tRNA-Asn [K14220]
PTRA_aR078: tRNA-Asp [K14221]
PTRA_aR079: tRNA-Asp [K14221]
PTRA_aR080: tRNA-Asp [K14221]
PTRA_aR081: tRNA-Asp [K14221]
PTRA_aR082: tRNA-Asp [K14221]
PTRA_aR083: tRNA-Asp [K14221]
PTRA_aR084: tRNA-Asp [K14221]
PTRA_aR086: tRNA-Cys [K14222]
PTRA_aR093: tRNA-Cys [K14222]
PTRA_aR123: tRNA-Gln [K14223]
PTRA_aR126: tRNA-Gln [K14223]
PTRA_aR128: tRNA-Gln [K14223]
PTRA_aR130: tRNA-Gln [K14223]
PTRA_aR056: tRNA-Glu [K14224]
PTRA_aR057: tRNA-Glu [K14224]
PTRA_aR058: tRNA-Glu [K14224]
PTRA_aR059: tRNA-Glu [K14224]
PTRA_aR038: tRNA-Gly [K14225]
PTRA_aR039: tRNA-Gly [K14225]
PTRA_aR040: tRNA-Gly [K14225]
PTRA_aR065: tRNA-Gly [K14225]
PTRA_aR085: tRNA-Gly [K14225]
PTRA_aR088: tRNA-Gly [K14225]
PTRA_aR090: tRNA-Gly [K14225]
PTRA_aR092: tRNA-Gly [K14225]
PTRA_aR075: tRNA-His [K14226]
PTRA_aR131: tRNA-His [K14226]
PTRA_aR029: tRNA-Ile [K14227]
PTRA_aR035: tRNA-Ile [K14227]
PTRA_aR067: tRNA-Ile [K14227]
PTRA_aR071: tRNA-Ile [K14227]
PTRA_aR095: tRNA-Ile [K14227]
PTRA_aR053: tRNA-Leu [K14228]
PTRA_aR070: tRNA-Leu [K14228]
PTRA_aR087: tRNA-Leu [K14228]
PTRA_aR089: tRNA-Leu [K14228]
PTRA_aR091: tRNA-Leu [K14228]
PTRA_aR094: tRNA-Leu [K14228]
PTRA_aR122: tRNA-Leu [K14228]
PTRA_aR125: tRNA-Leu [K14228]
PTRA_aR127: tRNA-Leu [K14228]
PTRA_aR129: tRNA-Leu [K14228]
PTRA_aR097: tRNA-Lys [K14229]
PTRA_aR098: tRNA-Lys [K14229]
PTRA_aR099: tRNA-Lys [K14229]
PTRA_aR100: tRNA-Lys [K14229]
PTRA_aR101: tRNA-Lys [K14229]
PTRA_aR102: tRNA-Lys [K14229]
PTRA_aR103: tRNA-Lys [K14229]
PTRA_aR104: tRNA-Lys [K14229]
PTRA_aR105: tRNA-Lys [K14229]
PTRA_aR031: tRNA-Met [K14230]
PTRA_aR032: tRNA-Met [K14230]
PTRA_aR033: tRNA-Met [K14230]
PTRA_aR037: tRNA-Met [K14230]
PTRA_aR054: tRNA-Met [K14230]
PTRA_aR121: tRNA-Met [K14230]
PTRA_aR124: tRNA-Met [K14230]
PTRA_aR046: tRNA-Phe [K14231]
PTRA_aR048: tRNA-Phe [K14231]
PTRA_aR050: tRNA-Phe [K14231]
PTRA_aR063: tRNA-Pro [K14232]
PTRA_aR073: tRNA-Pro [K14232]
PTRA_aR076: tRNA-Pro [K14232]
PTRA_aR077: tRNA-Pro [K14232]
PTRA_aR041: tRNA-Ser [K14233]
PTRA_aR060: tRNA-Ser [K14233]
PTRA_aR106: tRNA-Ser [K14233]
PTRA_aR107: tRNA-Ser [K14233]
PTRA_aR108: tRNA-Ser [K14233]
PTRA_aR133: tRNA-Ser [K14233]
PTRA_aR134: tRNA-Ser [K14233]
PTRA_aR047: tRNA-Thr [K14234]
PTRA_aR049: tRNA-Thr [K14234]
PTRA_aR064: tRNA-Thr [K14234]
PTRA_aR066: tRNA-Thr [K14234]
PTRA_aR034: tRNA-Trp [K14235]
PTRA_aR051: tRNA-Trp [K14235]
PTRA_aR109: tRNA-Tyr [K14236]
PTRA_aR061: tRNA-Val [K14237]
PTRA_aR062: tRNA-Val [K14237]
PTRA_aR114: tRNA-Val [K14237]
PTRA_aR115: tRNA-Val [K14237]
PTRA_aR116: tRNA-Val [K14237]
PTRA_aR117: tRNA-Val [K14237]
PTRA_aR118: tRNA-Val [K14237]
PTRA_aR119: tRNA-Val [K14237]
PTRA_aR120: tRNA-Val [K14237]
